Transcriptional misregulation in cancer - Arvicola amphibius (Eurasian water vole)
KEGG pathway aamp05202
Organism: Arvicola amphibius (Eurasian water vole) (Eukaryotes > Animals > Mammals > Rodents)
Projected from a reference pathway through KEGG orthologs, so not all of it need apply to this organism.
Class: Human Diseases > Cancer: overview

[Interactions and regulation (reference wiring, genes placed by orthology)]
* Sp1 binds Zbtb17.
* Cebpa induces expression of Per2.
* Lyl1 binds Tcf3.
* Spi1 induces expression of Cd14, Itgam and Fcgr1a.
* Rxra/Rxrb/Rxrg binds Pparg.
* Sin3a binds Ncor1.
* Nfkbiz binds Nfkb1/Rela.

[Genes]
* Hpgd (119813368): 15-hydroxyprostaglandin dehydrogenase (NAD) [K00069; EC 1.1.1.141]
* Fut8 (119819583): alpha-(1,6)-fucosyltransferase [K00717; EC 2.4.1.68]
* 119815440: neutrophil elastase [K01327; EC 3.4.21.37]
* Plat (119812270): tissue-type plasminogen activator [K01343; EC 3.4.21.68]
* Plau (119800125): urokinase-type plasminogen activator [K01348; EC 3.4.21.73]
* 119799953: granzyme C-like isoform X1 [K01353; EC 3.4.21.79]
* 119800102: granzyme B-like [K01353; EC 3.4.21.79]
* 119800130: granzyme C-like [K01353; EC 3.4.21.79]
* 119800145: granzyme C-like isoform X1 [K01353; EC 3.4.21.79]
* 119810022: stromelysin-1 [K01394; EC 3.4.24.17]
* Mmp9 (119815014): matrix metalloproteinase-9 [K01403; EC 3.4.24.35]
* Wnt16 (119808392): protein Wnt-16 [K01558]
* Bax (119802627): apoptosis regulator BAX isoform X1 [K02159]
* Bcl2a1 (119808996): bcl-2-related protein A1 [K02162]
* Cdk9 (119818868): cyclin-dependent kinase 9 [K02211; EC 2.7.11.22, 2.7.11.23]
* Nfkb1 (119801102): nuclear factor NF-kappa-B p105 subunit isoform X1 [K02580]
* Ngfr (119812353): tumor necrosis factor receptor superfamily member 16 [K02583]
* Per2 (119820492): period circadian protein homolog 2 isoform X1 [K02633]
* Cd40 (119814659): tumor necrosis factor receptor superfamily member 5 [K03160]
* Traf1 (119819361): TNF receptor-associated factor 1 [K03172]
* Ntrk1 (119800869): high affinity nerve growth factor receptor isoform X1 [K03176; EC 2.7.10.1]
* Etv6 (119807521): ETS translocation variant 6/7 [K03211]
* Polk (119809608): DNA polymerase kappa isoform X1 [K03511; EC 2.7.7.7]
* Pdgfa (119825753): platelet-derived growth factor subunit A isoform X1 [K04359]
* Elk4 (119827372): ETS domain-containing protein Elk-4 [K04376]
* Myc (119822940): myc proto-oncogene protein [K04377]
* Il1r2 (119823882): interleukin-1 receptor type 2 [K04387]
* Tgfbr2 (119810460): TGF-beta receptor type-2 isoform X1 [K04388; EC 2.7.11.30]
* Cd14 (119814846): monocyte differentiation antigen CD14 [K04391]
* Gadd45a (119807493): growth arrest and DNA damage-inducible protein GADD45 alpha [K04402]
* Gadd45g (119816942): growth arrest and DNA damage-inducible protein GADD45 gamma isoform X1 [K04402]
* Gadd45b (119822349): growth arrest and DNA damage-inducible protein GADD45 beta [K04402]
* Tp53 (119813419): cellular tumor antigen p53 [K04451]
* 119818608: cellular tumor antigen p53-like [K04451]
* Ddit3 (119803285): DNA damage-inducible transcript 3 protein [K04452]
* 119805389: LOW QUALITY PROTEIN: protein max-like [K04453]
* Max (119820001): protein max isoform X1 [K04453]
* 119825996: protein max-like [K04453]
* Mef2c (119810346): myocyte-specific enhancer factor 2C isoform X1 [K04454]
* Bcl2l1 (119815691): bcl-2-like protein 1 [K04570]
* Ncor1 (119811147): nuclear receptor corepressor 1 isoform X1 [K04650]
* Smad1 (119801675): mothers against decapentaplegic homolog 1 [K04676]
* Sp1 (119823260): transcription factor Sp1 isoform X1 [K04684]
* Atm (119809052): serine-protein kinase ATM isoform X1 [K04728; EC 2.7.11.1]
* Rela (119803437): transcription factor p65 isoform X1 [K04735]
* Il2rb (119823009): interleukin-2 receptor subunit beta [K05069]
* Igf1r (119802616): insulin-like growth factor 1 receptor [K05087; EC 2.7.10.1]
* Csf1r (119814133): macrophage colony-stimulating factor 1 receptor isoform X1 [K05090; EC 2.7.10.1]
* Flt3 (119824393): receptor-type tyrosine-protein kinase FLT3 [K05092; EC 2.7.10.1]
* Flt1 (119824995): vascular endothelial growth factor receptor 1 [K05096; EC 2.7.10.1]
* Met (119806540): hepatocyte growth factor receptor [K05099; EC 2.7.10.1]
* Gria3 (119804703): glutamate receptor 3 isoform X1 [K05199]
* Il6 (119808459): interleukin-6 [K05405]
* Cd86 (119825204): T-lymphocyte activation antigen CD86 isoform X1 [K05413]
* Csf2 (119813689): granulocyte-macrophage colony-stimulating factor isoform X1 [K05427]
* Igf1 (119803277): insulin-like growth factor I isoform X1 [K05459]
* Ptk2 (119823930): focal adhesion kinase 1 isoform X1 [K05725; EC 2.7.10.2]
* Ptcra (119822220): pre T-cell antigen receptor alpha [K06056]
* Hdac1 (119816884): histone deacetylase 1 [K06067; EC 3.5.1.98]
* 119820706: histone deacetylase 1-like [K06067; EC 3.5.1.98]
* 119820755: histone deacetylase 1-like [K06067; EC 3.5.1.98]
* Hdac2 (119820797): histone deacetylase 2 [K06067; EC 3.5.1.98]
* Itgam (119826789): LOW QUALITY PROTEIN: integrin alpha-M [K06461]
* Fcgr1a (119801038): high affinity immunoglobulin gamma Fc receptor I [K06498]
* Prom1 (119809160): prominin 1 [K06532]
* 119803060: tetraspanin-7 [K06571]
* Tspan7 (119805486): tetraspanin-7 [K06571]
* Itgb7 (119823057): integrin beta-7 [K06590]
* Cdkn2c (119817951): cyclin-dependent kinase 4 inhibitor C [K06622]
* Cdkn1b (119807071): cyclin-dependent kinase inhibitor 1B [K06624]
* Cdkn1a (119823049): cyclin-dependent kinase inhibitor 1 [K06625]
* 119823710: LOW QUALITY PROTEIN: cyclin-A2-like [K06627]
* Ccna2 (119826737): cyclin-A2 [K06627]
* Ccna1 (119826760): cyclin-A1 [K06627]
* Mdm2 (119803501): E3 ubiquitin-protein ligase Mdm2 [K06643; EC 2.3.2.27]
* Foxo1 (119826452): forkhead box protein O1 [K07201]
* Hhex (119817821): homeobox protein HEX [K08024]
* Runx1 (119824910): runt-related transcription factor 1 isoform X1 [K08367]
* Rxra (119818907): retinoic acid receptor RXR-alpha isoform X1 [K08524]
* Rxrb (119822749): retinoic acid receptor RXR-beta isoform X3 [K08525]
* Rxrg (119827442): retinoic acid receptor RXR-gamma isoform X1 [K08526]
* Rara (119812399): retinoic acid receptor alpha isoform X1 [K08527]
* Pparg (119807937): peroxisome proliferator-activated receptor gamma isoform X1 [K08530]
* Nr4a3 (119826591): nuclear receptor subfamily 4 group A member 3 [K08559]
* Cdk14 (119803880): cyclin-dependent kinase 14 [K08821; EC 2.7.11.22]
* Bmp2k (119804723): BMP2 inducible kinase [K08854; EC 2.7.11.1]
* Maf (119802016): transcription factor Maf [K09035]
* Atf1 (119822907): activating transcription factor 1 [K09053]
* Cebpa (119820636): CCAAT/enhancer-binding protein alpha [K09055]
* Tcf3 (119815508): transcription factor E2-alpha [K09063]
* Tfe3 (119805091): transcription factor E3 [K09105]
* Mycn (119808345): N-myc proto-oncogene protein [K09109]
* Kmt2a (119809915): histone-lysine N-methyltransferase 2A isoform X1 [K09186; EC 2.1.1.354]
* Wt1 (119814738): Wilms tumor protein 1 [K09234]
* Rel (119824243): c-Rel proto-oncogene protein [K09254]
* Runx2 (119822669): runt-related transcription factor 2 [K09278]
* Hmga2 (119803655): high mobility group protein HMGI-C [K09283]
* Pax8 (119819719): paired box protein Pax-8 [K09293]
* Zeb1 (119816450): zinc finger homeobox protein 1 [K09299]
* Tlx1 (119802140): T-cell leukemia homeobox protein 1 [K09340]
* Pbx1 (119828025): pre-B-cell leukemia transcription factor 1 isoform X1 [K09355]
* Pax7 (119817436): paired box protein 3/7 [K09381]
* Pax3 (119821129): paired box protein 3/7 [K09381]
* Pax5 (119826462): paired box protein 5 [K09383]
* Etv1 (119818706): ets translocation variant 1 [K09431]
* Erg (119825521): transcriptional regulator ERG [K09435]
* Fli1 (119809506): friend leukemia integration 1 transcription factor [K09436]
* Fev (119821968): ETS oncogene family protein FEV [K09437]
* Spi1 (119814589): transcription factor PU.1 isoform X1 [K09438]
* Mitf (119806804): microphthalmia-associated transcription factor isoform X1 [K09455]
* 119826419: microphthalmia-associated transcription factor-like [K09455]
* Tmprss2 (119824625): transmembrane protease serine 2 isoform X1 [K09633; EC 3.4.21.122]
* Cebpb (119814801): CCAAT/enhancer binding protein (C/EBP), beta [K10048]
* Cebpe (119800472): CCAAT/enhancer-binding protein epsilon [K10051]
* Runx1t1 (119826265): protein CBFA2T1 isoform X1 [K10053]
* Pml (119809756): protein PML isoform X1 [K10054; EC 2.3.2.-]
* Zbtb16 (119809526): zinc finger and BTB domain-containing protein 16 [K10055]
* Jup (119813289): junction plakoglobin [K10056]
* Igfbp3 (119803267): insulin-like growth factor-binding protein 3 [K10138]
* Ddb2 (119815700): DNA damage-binding protein 2 [K10140]
* Ccnd2 (119808297): G1/S-specific cyclin-D2 [K10151]
* Zbtb17 (119817725): zinc finger and BTB domain-containing protein 17 [K10500]
* Mpo (119813072): myeloperoxidase [K10789; EC 1.11.2.2]
* 119801073: histone H3 [K11253]
* 119801208: uncharacterized protein LOC119801208 [K11253]
* 119803780: histone H3.3A [K11253]
* 119804530: histone H3.3 type a-like [K11253]
* 119806921: histone H3.3A-like [K11253]
* 119812276: histone H3.3A-like [K11253]
* H3-4 (119812361): histone H3.1 [K11253]
* 119812633: histone H3.3A [K11253]
* 119815393: histone H3.3A-like [K11253]
* 119816077: histone H3.1 [K11253]
* 119816320: histone H3.3A-like [K11253]
* 119816540: histone H3 [K11253]
* 119816541: histone H3 [K11253]
* 119816567: histone H3.1 [K11253]
* 119817094: uncharacterized protein LOC119817094 [K11253]
* 119821262: histone H3.3A [K11253]
* 119826662: histone H3.3A-like [K11253]
* 119827233: histone H3.3A [K11253]
* 119827281: histone H3.3A-like [K11253]
* 121677243: histone H3.1 [K11253]
* Supt3h (119822671): transcription initiation protein SPT3 homolog isoform X1 [K11313]
* Nsd2 (119812943): histone-lysine N-methyltransferase NSD2 isoform X1 [K11424; EC 2.1.1.357]
* Dot1l (119804509): histone-lysine N-methyltransferase, H3 lysine-79 specific isoform X1 [K11427; EC 2.1.1.360]
* Kdm6a (119805098): lysine-specific demethylase 6A isoform X1 [K11447; EC 1.14.11.68]
* Jmjd1c (119823925): probable JmjC domain-containing histone demethylation protein 2C isoform X1 [K11449; EC 1.14.11.-]
* Bmi1 (119816341): LOW QUALITY PROTEIN: polycomb complex protein BMI-1 [K11459]
* Sin3a (119810440): LOW QUALITY PROTEIN: paired amphipathic helix protein Sin3a [K11644]
* Ddx5 (119812788): probable ATP-dependent RNA helicase DDX5 [K12823; EC 5.6.2.7]
* 119812907: RNA-binding protein FUS [K13098]
* 119823612: RNA-binding protein FUS [K13098]
* Fus (119824833): RNA-binding protein FUS isoform X1 [K13098]
* Prcc (119800986): proline-rich protein PRCC [K13105]
* 119800806: RNA-binding protein EWS-like [K13209]
* 119807266: RNA-binding protein EWS-like [K13209]
* Ewsr1 (119818611): RNA-binding protein EWS isoform X1 [K13209]
* 119821150: RNA-binding protein EWS-like isoform X2 [K13209]
* Bak1 (119823918): bcl-2 homologous antagonist/killer [K14021]
* Nfkbiz (119825224): NF-kappa-B inhibitor zeta [K14242]
* Taf15 (119811370): transcription initiation factor TFIID subunit 15 [K14651]
* Men1 (119813223): menin isoform X1 [K14970]
* 119809482: AF4/FMR2 family member 1 [K15184]
* Aff1 (119810323): AF4/FMR2 family member 1 [K15184]
* Mllt3 (119816801): protein AF-9 [K15187]
* Mllt1 (119823415): protein ENL isoform X1 [K15187]
* Ccnt1 (119823522): cyclin-T1 [K15188]
* Ccnt2 (119828142): cyclin-T2 isoform X1 [K15188]
* Slc45a3 (119827594): solute carrier family 45, member 3 [K15379]
* Arnt2 (119802588): aryl hydrocarbon receptor nuclear translocator 2 [K15589]
* Etv4 (119812578): ets translocation variant 4 [K15592]
* Etv5 (119824793): ets translocation variant 5 [K15593]
* Lyl1 (119801843): protein lyl-1 [K15604]
* Klf3 (119813583): krueppel-like factor 3 [K15605]
* Tlx3 (119813544): T-cell leukemia homeobox protein 3 [K15607]
* Pbx3 (119818775): pre-B-cell leukemia transcription factor 3 [K15610]
* Lmo2 (119815809): rhombotin-2 [K15612]
* Meis1 (119817606): homeobox protein Meis1 [K15613]
* Six1 (119819587): homeobox protein SIX1 [K15614]
* Six4 (119819912): homeobox protein SIX4 [K15615]
* Eya1 (119826338): eyes absent homolog 1 isoform X1 [K15616; EC 3.1.3.48]
* Ldb1 (119816112): LIM domain-binding protein 1 [K15617]
* Bcl6 (119824764): B-cell lymphoma 6 protein [K15618]
* Spint1 (119814653): kunitz-type protease inhibitor 1 [K15619]
* Baiap3 (119812855): BAI1-associated protein 3 [K15621]
* Mlf1 (119826383): myeloid leukemia factor 1 [K15622]
* Ss18 (119814485): protein SSXT isoform X1 [K15623]
* Ss18l1 (119814581): calcium-responsive transactivator [K15623]
* 119804969: protein SSX [K15624]
* Nupr1 (119824355): nuclear protein 1 [K15626]
* Aspscr1 (119811828): tether containing UBX domain for GLUT4 [K15627]
* 119809564: baculoviral IAP repeat-containing protein 3 [K16060]
* Birc2 (119809632): baculoviral IAP repeat-containing protein 2 isoform X1 [K16060]
* Hoxa10 (119807668): homrobox protein Hox-A10 [K17443]
* Id2 (119807598): DNA-binding protein inhibitor ID-2 [K17693]
* Dusp6 (119803535): dual specificity protein phosphatase 6 [K21946; EC 3.1.3.16, 3.1.3.48]
* Hoxa9 (119807622): homeobox protein Hox-A9 [K21950]
* Hoxa11 (119808293): homeobox protein Hox-A11 [K21951]
* Bcl11b (119819408): B-cell lymphoma/leukemia 11B [K22046]
